Enzyme: LOC102554637
Organism: Rattus norvegicus (translated from human by orthology)
Modification: cleavage

Substrates and sites (the sources may list a subunit or partner of the modifying enzyme):
F2rl1: Lys34 [SIGNOR; PMID 10978167]; Arg36 [SIGNOR; PMID 10978167]